MapMan bin: Cell cycle organisation > cytokinesis > cell-plate formation > protein kinase (alpha-AURORA/AUR)
Species: Micromonas commoda
Database: MapMan bin assignment (PLAZA 5.0)
Identifier: 13.4.2.1
Parent bin: Cell cycle organisation > cytokinesis > cell-plate formation

Genes assigned to this bin (1):
- MCO11G461
